# Ascorbate and aldarate metabolism - Roseobacter fucihabitans
KEGG pathway rfu00053
Organism: Roseobacter fucihabitans (Prokaryotes > Bacteria > Alphaproteobacteria > Roseobacter)
Genes are placed on KEGG's reference pathway by orthology. The organism may not use every step.
Class: Metabolism > Carbohydrate metabolism

UDP-GlcA/GalA biosynthesis, UDP-Glc => UDP-GlcA => UDP-GalA (module M00999, complete in this genome):
Step 1: UDP-glucose => UDP-glucuronate. UDP-glucose + H2O + 2 NAD+ <=> UDP-glucuronate + 2 NADH + 2 H+ (R00286, EC 1.1.1.22). Catalysed by UDPglucose 6-dehydrogenase: ugd (ROLI_045260).
Step 2: UDP-glucuronate <=> UDP-D-galacturonate (R01385, EC 5.1.3.6). Catalysed by UDP-glucuronate 4-epimerase: galE1 (ROLI_046170).

Further reactions:
- L-Gulonate <=> L-Gulono-1,4-lactone. L-Gulono-1,4-lactone + H2O <=> L-Gulonate (R02933, EC 3.1.1.17). Catalysed by gluconolactonase: gnl (ROLI_042410).
- L-Galactose => L-Galactono-1,4-lactone. L-Galactose + NAD+ <=> L-Galactono-1,4-lactone + NADH + H+ (R07675, EC 1.1.1.122). Catalysed by D-threo-aldose 1-dehydrogenase: pld1_1 (ROLI_003600), pld1_2 (ROLI_016200).
- D-Glucuronolactone <=> D-Glucarate. D-Glucuronolactone + NAD+ + 2 H2O <=> D-Glucarate + NADH + H+ (R02957, EC 1.2.1.3). Catalysed by aldehyde dehydrogenase (NAD+): ald_2 (ROLI_003660), betB_1 (ROLI_003940), puuC_1 (ROLI_010250).
- 2,5-Dioxopentanoate <=> 2-Oxoglutarate. 2,5-Dioxopentanoate + NADP+ + H2O <=> 2-Oxoglutarate + NADPH + H+ (R00264, EC 1.2.1.3). Catalysed by aldehyde dehydrogenase (NAD+): ald_2, betB_1, puuC_1.
- D-Galacturonate => D-Galactaro-1,5-lactone. D-Galacturonate + NAD+ <=> D-Galactaro-1,5-lactone + NADH + H+ (R10841, EC 1.1.1.203). Catalysed by uronate dehydrogenase: udh (ROLI_026540).

Modules complete in this genome:
- UDP-GlcA/GalA biosynthesis, UDP-Glc => UDP-GlcA => UDP-GalA (M00999)
